DTTP biosynthesis in Pseudomonas protegens Pf-5

Class: Pyrimidine metabolism. Proteins placed by automatic annotation (unreviewed entries).

Member: thymidylate synthase (EC 2.1.1.45). Genes: thyA (PFL_5895, Q4K480)
  dUMP + (6R)-5,10-methylene-5,6,7,8-tetrahydrofolate = 7,8-dihydrofolate + dTMP [RHEA:12104]
